Gut microbiome atlas model msp_0067: genome-scale metabolic model of Prevotella sp. 109 & CAG:255 (metagenomic species pangenome msp_0067)
An automatically built model of a metagenomic species pangenome from the Human Gut Microbiome Atlas. It has no gene rules.

The model has 1759 reactions, 1750 metabolites and 0 genes. Metabolites by compartment: cytosol 1600, boundary 149, extracellularC 1.
The model file names no subsystems; reactions are grouped by the subsystem or pathway that their identifiers have in BiGG, VMH, KEGG or MetaCyc, so a group may be only a fragment of its pathway.

Subsystems (reactions, genes):
- Reactions with no subsystem: 482, 0
- Transport: 160, 0
- Exchange and demand reactions: 140, 0
- Purine metabolism: 76, 0
- Pyrimidine metabolism: 52, 0
- Fatty acid biosynthesis: 45, 0
- Porphyrin and chlorophyll metabolism: 28, 0
- Pentose and glucuronate interconversions: 25, 0
- Glycine, serine and threonine metabolism: 23, 0
- Arginine and proline metabolism: 22, 0
- Cysteine and methionine metabolism: 21, 0
- Starch and sucrose metabolism: 19, 0
- Galactose metabolism: 19, 0
- Metabolism of xenobiotics by cytochrome P450: 19, 0
- Amino sugar and nucleotide sugar metabolism: 18, 0
- Nicotinate and nicotinamide metabolism: 18, 0
- Aminoacyl-tRNA biosynthesis: 18, 0
- Phenylalanine, tyrosine and tryptophan biosynthesis: 17, 0
- One carbon pool by folate: 17, 0
- Glycolysis / Gluconeogenesis: 16, 0
- Alanine, aspartate and glutamate metabolism: 16, 0
- Fructose and mannose metabolism: 16, 0
- Terpenoid backbone biosynthesis: 16, 0
- Lysine biosynthesis: 15, 0
- Ubiquinone and other terpenoid-quinone biosynthesis: 15, 0
- Glycerolipid metabolism: 15, 0
- Pentose phosphate pathway: 15, 0
- Pantothenate and CoA biosynthesis: 14, 0
- Lipopolysaccharide biosynthesis: 14, 0
- Drug metabolism - other enzymes: 14, 0
- Folate biosynthesis: 13, 0
- Thiamine metabolism: 12, 0
- Valine, leucine and isoleucine biosynthesis: 12, 0
- Steroid hormone biosynthesis: 12, 0
- Riboflavin metabolism: 11, 0
- Butanoate metabolism: 11, 0
- Vitamin B6 metabolism: 10, 0
- Pyruvate metabolism: 10, 0
- Glyoxylate and dicarboxylate metabolism: 10, 0
- Peptidoglycan biosynthesis: 10, 0
- Tryptophan metabolism: 9, 0
- Glycerophospholipid metabolism: 9, 0
- Histidine metabolism: 9, 0
- Fatty Acid Degradation: 9, 0
- Streptomycin biosynthesis: 8, 0
- Valine, leucine and isoleucine degradation: 8, 0
- Propanoate metabolism: 8, 0
- Ascorbate and aldarate metabolism: 8, 0
- Primary bile acid biosynthesis: 8, 0
- Glutathione metabolism: 7, 0
- Sphingolipid metabolism: 7, 0
- Cyanoamino acid metabolism: 7, 0
- Citrate cycle (TCA cycle): 6, 0
- Methane metabolism: 6, 0
- Inositol phosphate metabolism: 6, 0
- Nitrogen metabolism: 5, 0
- Lysine degradation: 5, 0
- Sulfur metabolism: 5, 0
- Phenylalanine metabolism: 5, 0
- Benzoate degradation: 5, 0
- beta-Alanine metabolism: 4, 0
- Phosphonate and phosphinate metabolism: 4, 0
- Aminobenzoate degradation: 4, 0
- Polyketide sugar unit biosynthesis: 4, 0
- Selenocompound metabolism: 4, 0
- Taurine and hypotaurine metabolism: 3, 0
- D-Glutamine and D-glutamate metabolism: 3, 0
- Biotin metabolism: 3, 0
- Chloroalkane and chloroalkene degradation: 3, 0
- Styrene degradation: 3, 0
- Arachidonic acid metabolism: 3, 0
- Lipoic acid metabolism: 3, 0
- alpha-Linolenic acid metabolism: 3, 0
- Nitrotoluene degradation: 3, 0
- D-Alanine metabolism: 2, 0
- Carbon fixation in photosynthetic organisms: 2, 0
- Tyrosine metabolism: 2, 0
- Synthesis and degradation of ketone bodies: 2, 0
- L-idonate degradation: 2, 0
- Caprolactam degradation: 2, 0
- Tropane, piperidine and pyridine alkaloid biosynthesis: 2, 0
- Penicillin and cephalosporin biosynthesis: 2, 0
- enterobacterial common antigen biosynthesis: 2, 0
- Phenylpropanoid biosynthesis: 2, 0
- Butirosin and neomycin biosynthesis: 2, 0
- Ether lipid metabolism: 2, 0
- superpathway of fatty acid biosynthesis II (plant): 2, 0
- (aminomethyl)phosphonate degradation: 1, 0
- pyruvate fermentation to acetate and lactate I: 1, 0
- superoxide radicals degradation: 1, 0
- glucose and glucose-1-phosphate degradation: 1, 0
- superpathway of chorismate metabolism: 1, 0
- S-methyl-5-thio-alpha-D-ribose 1-phosphate degradation II: 1, 0
- glycerol degradation V: 1, 0
- choline-O-sulfate degradation: 1, 0
- superpathway of (Kdo)2-lipid A biosynthesis: 1, 0
- succinoglycan biosynthesis: 1, 0
- D-arabinose degradation II: 1, 0
- 4-hydroxyphenylacetate degradation: 1, 0
- sedoheptulose bisphosphate bypass: 1, 0
- L-lysine biosynthesis I: 1, 0
- methylglyoxal degradation VI: 1, 0
- superpathway of seleno-compound metabolism: 1, 0
- arachidonate metabolites biosynthesis: 1, 0
- D-Arginine and D-ornithine metabolism: 1, 0
- lactose degradation II: 1, 0
- poly(ribitol phosphate) wall teichoic acid biosynthesis I (B. subtilis): 1, 0
- Xylene degradation: 1, 0
- Limonene and pinene degradation: 1, 0
- Isoflavonoid biosynthesis: 1, 0
- Biosynthesis of ansamycins: 1, 0
- Biosynthesis of vancomycin group antibiotics: 1, 0
- colanic acid building blocks biosynthesis: 1, 0
- oxalate degradation II: 1, 0
- long-chain fatty acid activation: 1, 0
- N-Glycan biosynthesis: 1, 0
- S-adenosyl-L-methionine cycle I: 1, 0
- Fatty acid elongation: 1, 0
- Glycosphingolipid biosynthesis - ganglio series: 1, 0
- UREA CYCLE: 1, 0
- vancomycin resistance I: 1, 0
- Biosynthesis of unsaturated fatty acids: 1, 0
- Geraniol degradation: 1, 0
- superpathway of cytosolic glycolysis (plants), pyruvate dehydrogenase and TCA cycle: 1, 0
- palmitate biosynthesis I (animals and fungi): 1, 0
- superpathway of branched chain amino acid biosynthesis: 1, 0
- spermine and spermidine degradation I: 1, 0
- superpathway of phospholipid biosynthesis I (bacteria): 1, 0
- Flavone and flavonol biosynthesis: 1, 0
- 1,5-anhydrofructose degradation: 1, 0
- Drug metabolism - cytochrome P450: 1, 0
- Retinol metabolism: 1, 0
- Fluorobenzoate degradation: 1, 0
- sulfide oxidation III (persulfide dioxygenase): 1, 0
- ketogluconate metabolism: 1, 0
- ATP biosynthesis: 1, 0
- L-leucine degradation I: 1, 0

Biomass reaction Biomass_Bacteria: 54.613 H2O + 59.98 ATP + 0.001787 NAD + 4.5e-05 NADH + 0.000335 NADPH + 0.000112 NADP + 0.000168 CoA + 0.01128 NH3 + 0.000223 FAD + 0.000223 Pyridoxal phosphate + 0.000223 S-Adenosyl-L-methionine + 0.000279 Acetyl-CoA + 0.2557 L-Glutamate + 0.000223 Heme + 0.003008 Mn2+ + 0.5953 Glycine + 0.003008 Zn2+ + 0.4991 L-Alanine + 0.2091 GTP + 0.3334 L-Lysine + 0.2342 L-Aspartate + 0.000223 GSH + 0.00376 Sulfate + 0.2874 L-Arginine + 0.1298 CTP + 0.2557 L-Glutamine + 0.2097 L-Serine + 0.000223 TPP + 0.003008 Cu2+ + 0.1493 L-Methionine + 0.1401 UTP + 0.004512 Ca2+ + 0.05523 L-Tryptophan + 0.18 L-Phenylalanine + 0.134 L-Tyrosine + 3.1e-05 Malonyl-CoA + 9.8e-05 Succinyl-CoA + 0.08899 L-Cysteine + 0.000223 Tetrahydrofolate + 0.004512 Cl- + 0.4378 L-Leucine + 0.02481 dATP + 0.03327 Putrescine + 0.0921 L-Histidine + 0.000223 5-10-Methylenetetrahydrofolate + 0.2148 L-Proline + 0.2342 L-Asparagine + 0.003008 Co2+ + 0.4119 L-Valine + 0.2465 L-Threonine + 0.000223 10-Formyltetrahydrofolate + 0.000223 Chorismate + 0.000223 Riboflavin + 0.02561 dGTP + 0.007519 Mg + 0.006744 Spermidine + 0.2823 L-Isoleucine + 0.000223 5-Methyltetrahydrofolate + 0.02561 dCTP + 0.02481 TTP + 0.000223 Siroheme + 5.5e-05 Bactoprenyl diphosphate + 0.006767 Fe2+ + 0.006767 fe3 + 0.001345 two linked disacharide tripeptide murein units (uncrosslinked, middle of chain) + 0.000605 two disacharide linked murein units, tripeptide crosslinked tetrapeptide (A2pm->D-ala) (middle of chain) + 0.005381 two linked disacharide tetrapeptide murein units (uncrosslinked, middle of chain) + 0.005448 two disacharide linked murein units, tetrapeptide corsslinked tetrapeptide (A2pm->D-ala) (middle of chain) + 0.000673 three disacharide linked murein units (tetrapeptide crosslinked tetrapeptide (A2pm->D-ala) & tetrapeptide corsslinked tetrapeptide (A2pm->D-ala)) (middle of chain) => 59.81 ADP + 58.8062 Phosphate + 0.7498 PPi + 59.81 H+ + Biomass